A KEGG organism pathway
Organism: Lepeophtheirus salmonis (salmon louse) (Eukaryotes > Animals > other Arthropods > Crustaceans)
Projected from a reference pathway through KEGG orthologs, so not all of it need apply to this organism.

## Reaction sequence 1 (genes listed for only part of it)
1) 4-Hydroxybenzoate + all-trans-Polyprenyl diphosphate => 4-Hydroxy-3-polyprenylbenzoate. all-trans-Polyprenyl diphosphate + 4-Hydroxybenzoate <=> 4-Hydroxy-3-polyprenylbenzoate + Diphosphate (R05000, EC 2.5.1.39). Catalysed by 4-hydroxybenzoate polyprenyltransferase: Coq2 (121114274).
2) 4-Hydroxy-3-polyprenylbenzoate => 3,4-Dihydroxy-5-polyprenylbenzoate. 4-Hydroxy-3-polyprenylbenzoate + 2 Reduced [2Fe-2S] ferredoxin + Oxygen + 2 H+ <=> 3,4-Dihydroxy-5-polyprenylbenzoate + 2 Oxidized [2Fe-2S] ferredoxin + H2O (R08770, EC 1.14.15.45). Catalysed by 4-hydroxy-3-polyprenylbenzoate 5-hydroxylase / 2-methoxy-6-polyprenylphenol 4-hydroxylase: Coq6 (121127947).
3) 3,4-Dihydroxy-5-polyprenylbenzoate => 3-Methoxy-4-hydroxy-5-polyprenylbenzoate. 3,4-Dihydroxy-5-polyprenylbenzoate + S-Adenosyl-L-methionine <=> 3-Methoxy-4-hydroxy-5-polyprenylbenzoate + S-Adenosyl-L-homocysteine (R08771, EC 2.1.1.114). Catalysed by polyprenyldihydroxybenzoate methyltransferase / 3-demethylubiquinol 3-O-methyltransferase: Coq3 (121131782).
4) 3-Methoxy-4-hydroxy-5-polyprenylbenzoate => 2-Polyprenyl-6-methoxyphenol. 3-Methoxy-4-hydroxy-5-polyprenylbenzoate <=> 2-Polyprenyl-6-methoxyphenol + CO2 (R08772, EC 4.1.1.130). Catalysed by 4-hydroxy-3-methoxy-5-polyprenylbenzoate decarboxylase: Coq4 (121118631).
5) 2-Polyprenyl-6-methoxyphenol => 2-Methoxy-6-all-trans-polyprenyl-1,4-benzoquinol. 2-Polyprenyl-6-methoxyphenol + 2 Reduced [2Fe-2S] ferredoxin + Oxygen + 2 H+ <=> 2-Methoxy-6-all-trans-polyprenyl-1,4-benzoquinol + 2 Oxidized [2Fe-2S] ferredoxin + H2O (R13426, EC 1.14.15.46). Catalysed by 4-hydroxy-3-polyprenylbenzoate 5-hydroxylase / 2-methoxy-6-polyprenylphenol 4-hydroxylase: Coq6.
6) 2-Methoxy-6-all-trans-polyprenyl-1,4-benzoquinol => 5-Methoxy-2-methyl-3-(all-trans-polyprenyl)benzene-1,4-diol. S-Adenosyl-L-methionine + 2-Methoxy-6-all-trans-polyprenyl-1,4-benzoquinol <=> S-Adenosyl-L-homocysteine + 5-Methoxy-2-methyl-3-(all-trans-polyprenyl)benzene-1,4-diol (R09737, EC 2.1.1.201). Catalysed by 2-methoxy-6-polyprenyl-1,4-benzoquinol methylase: Coq5 (121127376).
7) 5-Methoxy-2-methyl-3-(all-trans-polyprenyl)benzene-1,4-diol <=> 2-Polyprenyl-3-methyl-6-methoxy-1,4-benzoquinone. Reaction R13456. No gene is listed for this step.
8) 2-Polyprenyl-3-methyl-6-methoxy-1,4-benzoquinone => 2-Polyprenyl-3-methyl-5-hydroxy-6-methoxy-1,4-benzoquinone. 2-Polyprenyl-3-methyl-6-methoxy-1,4-benzoquinone + NADH + Oxygen <=> 2-Polyprenyl-3-methyl-5-hydroxy-6-methoxy-1,4-benzoquinone + NAD+ + H2O (R13408, EC 1.14.13.253). Catalysed by 3-demethoxyubiquinone 3-hydroxylase (NADH): Coq7 (121132356).
9) 2-Polyprenyl-3-methyl-5-hydroxy-6-methoxy-1,4-benzoquinone <=> Ubiquinone. 2-Polyprenyl-3-methyl-5-hydroxy-6-methoxy-1,4-benzoquinone + S-Adenosyl-L-methionine <=> Ubiquinone + S-Adenosyl-L-homocysteine (R08781, EC 2.1.1.64). Catalysed by polyprenyldihydroxybenzoate methyltransferase / 3-demethylubiquinol 3-O-methyltransferase: Coq3.

## Further reactions
  5-Methoxy-2-methyl-3-(all-trans-polyprenyl)benzene-1,4-diol => 3-Demethylubiquinol. 5-Methoxy-2-methyl-3-(all-trans-polyprenyl)benzene-1,4-diol + Reduced acceptor + Oxygen <=> 3-Demethylubiquinol + Acceptor + H2O (R12067, EC 1.14.99.60). Catalysed by 3-demethoxyubiquinol 3-hydroxylase: Coq7.
  Vitamin K1 epoxide => Phylloquinone. Phylloquinone + Oxidized dithiothreitol + H2O <=> Vitamin K1 epoxide + Dithiothreitol (R03511, EC 1.17.4.4). Catalysed by vitamin-K-epoxide reductase (warfarin-sensitive): Vkor (121122276).
  Links 2-Polyprenyl-3-methyl-6-methoxy-1,4-benzoquinone and 2-Polyprenyl-3-methyl-5-hydroxy-6-methoxy-1,4-benzoquinone. 2-Polyprenyl-3-methyl-6-methoxy-1,4-benzoquinone + Reduced acceptor + Oxygen <=> 2-Polyprenyl-3-methyl-5-hydroxy-6-methoxy-1,4-benzoquinone + Acceptor + H2O (R08775, EC 1.14.13.-). Catalysed by 3-demethoxyubiquinol 3-hydroxylase: Coq7.
  2,3-Epoxymenaquinone => Menaquinone. 2,3-Epoxymenaquinone + Dithiothreitol <=> Menaquinone + Oxidized dithiothreitol + H2O (R09992, EC 1.17.4.4). Catalysed by vitamin-K-epoxide reductase (warfarin-sensitive): Vkor.
  L-Tyrosine => 3-(4-Hydroxyphenyl)pyruvate. L-Tyrosine + 2-Oxoglutarate <=> 3-(4-Hydroxyphenyl)pyruvate + L-Glutamate (R00734, EC 2.6.1.5). Catalysed by tyrosine aminotransferase: Tat (121124065).
  3-(4-Hydroxyphenyl)pyruvate => Homogentisate. 3-(4-Hydroxyphenyl)pyruvate + Oxygen <=> Homogentisate + CO2 (R02521, EC 1.13.11.27). Catalysed by 4-hydroxyphenylpyruvate dioxygenase: Hpd (121118461).
  4-Coumarate => p-Coumaroyl-CoA. ATP + 4-Coumarate + CoA <=> AMP + Diphosphate + p-Coumaroyl-CoA (R01616, EC 6.2.1.12). Catalysed by 4-coumarate--CoA ligase: 121113690, 121129190.
  2-Hexaprenyl-3-methyl-5-hydroxy-6-methoxy-1,4-benzoquinone => Ubiquinone. 2-Hexaprenyl-3-methyl-5-hydroxy-6-methoxy-1,4-benzoquinone + S-Adenosyl-L-methionine <=> Ubiquinone-6 + S-Adenosyl-L-homocysteine (R02175, EC 2.1.1.64). Catalysed by polyprenyldihydroxybenzoate methyltransferase / 3-demethylubiquinol 3-O-methyltransferase: Coq3.
  S-Adenosyl-L-methionine + 3-Demethylubiquinone-9 <=> S-Adenosyl-L-homocysteine + Ubiquinone-9 (R07235, EC 2.1.1.64). Catalysed by polyprenyldihydroxybenzoate methyltransferase / 3-demethylubiquinol 3-O-methyltransferase: Coq3.
  2-Polyprenyl-6-methoxyphenol + Oxygen <=> 2-Polyprenyl-6-methoxy-1,4-benzoquinone + H2O (R08773, EC 1.14.13.-). Catalysed by 4-hydroxy-3-polyprenylbenzoate 5-hydroxylase / 2-methoxy-6-polyprenylphenol 4-hydroxylase: Coq6.
  2-Polyprenyl-6-methoxy-1,4-benzoquinone + S-Adenosyl-L-methionine <=> 2-Polyprenyl-3-methyl-6-methoxy-1,4-benzoquinone + S-Adenosyl-L-homocysteine (R08774). Catalysed by 2-methoxy-6-polyprenyl-1,4-benzoquinol methylase: Coq5.

The pathway described above: Ubiquinone and other terpenoid-quinone biosynthesis - Lepeophtheirus salmonis (salmon louse)
KEGG pathway lsm00130
Class: Metabolism > Metabolism of cofactors and vitamins

## Modules complete in this genome
  Ubiquinone biosynthesis, eukaryotes, 4-hydroxybenzoate + polyprenyl-PP => ubiquinone (M00128)
